One subsystem of EMBL GEMs Desulfotignum balticum DSM 7044, a genome-scale metabolic model of Desulfotignum balticum DSM 7044: 80 reactions and 39 genes.
The model file names no subsystems; reactions are grouped by the subsystem or pathway that their identifiers have in BiGG, VMH, KEGG or MetaCyc, so a group may be only a fragment of its pathway.

1. Adenylate kinase, EC 2.7.4.3
   AMP + ATP <-> 2 ADP  (cytosol)
   Genes: WP_024334089.1

2. Adentylate kinase (GTP), EC 2.7.4.4
   AMP + GTP <-> ADP + GDP  (cytosol)
   Genes: WP_024334089.1 or WP_024334161.1

3. Ap4A synthetase, EC 2.7.7
   2 ATP + H+ -> P1,P4-Bis(5'-adenosyl) tetraphosphate + Diphosphate  (cytosol)
   Genes: WP_024334548.1

4. Ap4A hydrolase, EC 3.6.1.41
   P1,P4-Bis(5'-adenosyl) tetraphosphate + H2O -> 2 ADP + 2 H+  (cytosol)

5. ATP amine hydrolysis (spontaneous), EC 3.5.4.18
   ATP + H+ + H2O -> ITP + Ammonium  (cytosol)
   Genes: none (spontaneous)

6. Adentylate kinase (ITP)
   AMP + ITP <-> ADP + IDP  (cytosol)
   Genes: WP_024334089.1

7. Nucleoside-triphosphatase (ITP), EC 3.6.1.5
   H2O + ITP -> H+ + IDP + Phosphate  (cytosol)
   Genes: WP_024333730.1

8. Nucleoside triphosphate pyrophosphorylase (itp), EC 3.6.1.8
   H2O + ITP -> H+ + IMP + Diphosphate  (cytosol)
   Genes: WP_006963492.1 or WP_024333747.1

9. Cytosine deaminase, EC 3.5.4.1
   Cytosine + H+ + H2O -> Ammonium + Uracil  (cytosol)
   Genes: WP_024334671.1

10. Dihydrouracil dehydrogenase (NAD), EC 1.3.1.1
   5,6-dihydrouracil + NAD+ <-> H+ + NADH + Uracil  (cytosol)

11. Deoxyuridine phosphorylase, EC 2.4.2.4
   Deoxyuridine + Phosphate <-> 2-Deoxy-D-ribose 1-phosphate + Uracil  (cytosol)
   Genes: WP_024334357.1

12. Purine-nucleoside phosphorylase (Deoxyadenosine), EC 2.4.2.1
   Deoxyadenosine + Phosphate <-> 2-Deoxy-D-ribose 1-phosphate + Adenine  (cytosol)
   Genes: WP_024334357.1

13. Purine-nucleoside phosphorylase (Deoxyguanosine), EC 2.4.2.4
   Deoxyguanosine + Phosphate <-> 2-Deoxy-D-ribose 1-phosphate + Guanine  (cytosol)
   Genes: WP_024334357.1

14. Purine-nucleoside phosphorylase (Deoxyinosine), EC 2.4.2.4
   Deoxyinosine + Phosphate <-> 2-Deoxy-D-ribose 1-phosphate + Hypoxanthine  (cytosol)
   Genes: WP_024334357.1

15. Hypoxanthine dehydrogenase, EC 1.17.1.4
   H2O + Hypoxanthine + NAD+ -> H+ + NADH + Xanthine  (cytosol)
   Genes: WP_051147888.1

16. Purine-nucleoside phosphorylase (Xanthosine), EC 2.4.2.1
   Phosphate + Xanthosine <-> Alpha-D-Ribose 1-phosphate + Xanthine  (cytosol)
   Genes: WP_024334357.1

17. Purine-nucleoside phosphorylase (Adenosine), EC 2.4.2.1
   Adenosine + Phosphate <-> Adenine + Alpha-D-Ribose 1-phosphate  (cytosol)
   Genes: WP_024334357.1

18. Adenine deaminase, EC 3.5.4.2
   Adenine + H+ + H2O -> Hypoxanthine + Ammonium  (cytosol)
   Genes: WP_024335525.1

19. Hypoxanthine phosphoribosyltransferase (Hypoxanthine), EC 2.4.2.8
   Hypoxanthine + 5-Phospho-alpha-D-ribose 1-diphosphate -> IMP + Diphosphate  (cytosol)
   Genes: WP_006967374.1

20. Purine-nucleoside phosphorylase (Inosine), EC 2.4.2.15
   Inosine + Phosphate <-> Hypoxanthine + Alpha-D-Ribose 1-phosphate  (cytosol)
   Genes: WP_024334357.1

21. Purine-nucleoside phosphorylase (Guanosine), EC 2.4.2.15
   Guanosine + Phosphate <-> Guanine + Alpha-D-Ribose 1-phosphate  (cytosol)
   Genes: WP_024334357.1

22. Guanine phosphoribosyltransferase, EC 2.4.2.8
   Guanine + 5-Phospho-alpha-D-ribose 1-diphosphate -> GMP + Diphosphate  (cytosol)
   Genes: WP_006967374.1

23. Guanylate kinase (GMP:ATP), EC 2.7.4.8
   ATP + GMP <-> ADP + GDP  (cytosol)
   Genes: WP_024334161.1

24. 5'-nucleotidase (GMP), EC 3.1.3.5
   GMP + H2O -> Guanosine + Phosphate  (cytosol)
   Genes: WP_024336382.1

25. Adenine phosphoribosyltransferase, EC 2.4.2.8
   Adenine + 5-Phospho-alpha-D-ribose 1-diphosphate -> AMP + Diphosphate  (cytosol)
   Genes: WP_006968211.1

26. Uracil phosphoribosyltransferase, EC 2.4.2.9
   5-Phospho-alpha-D-ribose 1-diphosphate + Uracil -> Diphosphate + UMP  (cytosol)
   Genes: WP_006966606.1 or WP_024333660.1

27. 5'-nucleotidase (UMP), EC 3.1.3.5
   H2O + UMP -> Phosphate + Uridine  (cytosol)
   Genes: WP_024336382.1

28. UMP kinase, EC 2.7.4.4
   ATP + UMP <-> ADP + UDP  (cytosol)
   Genes: WP_024334072.1 or WP_024336289.1 or WP_084489835.1

29. Cytidylate kinase (CMP), EC 2.7.4.25
   ATP + CMP <-> ADP + CDP  (cytosol)
   Genes: WP_084489835.1

30. Nucleoside-diphosphate kinase (ATP:CDP), EC 2.7.4.6
   ATP + CDP <-> ADP + CTP  (cytosol)
   Genes: WP_006965831.1

31. Nucleoside-triphosphatase (CTP), EC 3.6.1.5
   CTP + H2O -> CDP + H+ + Phosphate  (cytosol)
   Genes: WP_024333730.1

32. Ribonucleoside-diphosphate reductase (CDP), EC 1.17.4.1
   CDP + Reduced thioredoxin -> DCDP + H2O + Oxidized thioredoxin  (cytosol)
   Genes: WP_006966865.1 or WP_024335173.1

33. Cytidylate kinase (dCMP), EC 2.7.4.25
   ATP + DCMP <-> ADP + DCDP  (cytosol)
   Genes: WP_084489835.1

34. Nucleoside-diphosphate kinase (ATP:dCDP), EC 2.7.4.6
   ATP + DCDP <-> ADP + DCTP  (cytosol)
   Genes: WP_006965831.1

35. Nucleoside triphosphate pyrophosphorylase (dctp), EC 3.6.1.65
   DCTP + H2O -> DCMP + H+ + Diphosphate  (cytosol)
   Genes: WP_024333747.1

36. 5'-nucleotidase (dCMP), EC 3.1.3.89
   DCMP + H2O -> Deoxycytidine + Phosphate  (cytosol)
   Genes: WP_024336382.1

37. Nucleoside triphosphate pyrophosphorylase (ctp), EC 3.6.1.8
   CTP + H2O -> CMP + H+ + Diphosphate  (cytosol)
   Genes: WP_024333747.1

38. Ribonucleoside triphosphate reductase  CTP, EC 1.17.4.2
   CTP + Reduced thioredoxin -> DCTP + H2O + Oxidized thioredoxin  (cytosol)
   Genes: WP_024335947.1

39. Diguanylate cyclase
   2 GTP -> 2 Diphosphate + Cyclic diguanosine monophosphate  (cytosol)
   Genes: WP_006963442.1 or WP_006965250.1 or WP_006968498.1 or WP_024333610.1 or WP_024334381.1 or WP_024335854.1 or WP_024336188.1 or WP_024336527.1 or WP_024336633.1 or WP_051147909.1 or WP_084489855.1

40. GTP amine hydrolysis (spontaneous)
   GTP + H+ + H2O -> Ammonium + XTP  (cytosol)
   Genes: none (spontaneous)

41. Nucleoside triphosphate pyrophosphorylase (xtp), EC 3.6.1.66
   H2O + XTP -> H+ + Diphosphate + Xanthosine 5'-phosphate  (cytosol)
   Genes: WP_006963492.1

42. 5'-nucleotidase (XMP), EC 3.1.3.5
   H2O + Xanthosine 5'-phosphate -> Phosphate + Xanthosine  (cytosol)
   Genes: WP_024336382.1

43. Linear diguanylate phosphodiesterase
   H2O + 5-Phosphoguanylyl(3->5)guanosine -> 2 GMP + H+  (cytosol)

44. Nucleoside-diphosphate kinase (ATP:GDP), EC 2.7.4.6
   ATP + GDP <-> ADP + GTP  (cytosol)
   Genes: WP_006965831.1

45. Nucleoside-diphosphate kinase (ATP:UDP), EC 2.7.4.6
   ATP + UDP <-> ADP + UTP  (cytosol)
   Genes: WP_006965831.1

46. Nucleoside triphosphate pyrophosphorylase (utp), EC 3.6.1.8
   H2O + UTP -> H+ + Diphosphate + UMP  (cytosol)
   Genes: WP_024333747.1

47. Ribonucleoside triphosphate reductase  UTP, EC 1.17.4.2
   Reduced thioredoxin + UTP -> DUTP + H2O + Oxidized thioredoxin  (cytosol)
   Genes: WP_024335947.1

48. Nucleoside-diphosphate kinase (ATP:dUDP), EC 2.7.4.6
   ATP + DUDP <-> ADP + DUTP  (cytosol)
   Genes: WP_006965831.1

49. Nicotinate-nucleotide adenylyltransferase, EC 2.7.7.18
   ATP + H+ + Nicotinate D-ribonucleotide <-> Deamino-NAD+ + Diphosphate  (cytosol)
   Genes: WP_024333811.1

50. 5'-nucleotidase (dUMP), EC 3.1.3.89
   DUMP + H2O -> Deoxyuridine + Phosphate  (cytosol)
   Genes: WP_024336382.1

51. 5'-nucleotidase (CMP), EC 3.1.3.91
   CMP + H2O -> Cytidine + Phosphate  (cytosol)
   Genes: WP_024336382.1

52. 5'-nucleotidase (AMP), EC 3.1.3.5
   AMP + H2O -> Adenosine + Phosphate  (cytosol)
   Genes: WP_024336382.1

53. Adenosine kinase, EC 2.7.1.74
   Adenosine + ATP -> ADP + AMP + H+  (cytosol)
   Genes: WP_024334089.1

54. Nucleoside-triphosphatase (GTP), EC 3.6.5.6
   GTP + H2O -> GDP + H+ + Phosphate  (cytosol)
   Genes: WP_024333730.1

55. Nucleoside triphosphate pyrophosphorylase (gtp), EC 3.6.1.8
   GTP + H2O -> GMP + H+ + Diphosphate  (cytosol)
   Genes: WP_024333747.1 or WP_084490113.1

56. Nucleoside triphosphate pyrophosphorylase (atp), EC 3.6.1.8
   ATP + H2O -> AMP + H+ + Diphosphate  (cytosol)
   Genes: WP_024333747.1

57. Ribonucleoside-diphosphate reductase (ADP), EC 1.17.4.1
   ADP + Reduced thioredoxin -> DADP + H2O + Oxidized thioredoxin  (cytosol)
   Genes: WP_006966865.1 or WP_024335173.1

58. Deoxyadenylate kinase, EC 2.7.4.3
   ATP + DAMP <-> ADP + DADP  (cytosol)
   Genes: WP_024333843.1 or WP_024334089.1

59. Nucleoside-diphosphate kinase (ATP:dADP), EC 2.7.4.6
   ATP + DADP <-> ADP + DATP  (cytosol)
   Genes: WP_006965831.1

60. DATP amine hydrolysis (spontaneous)
   DATP + H+ + H2O -> DITP + Ammonium  (cytosol)
   Genes: none (spontaneous)

61. Nucleoside triphosphate pyrophosphorylase (ditp), EC 3.6.1.66
   DITP + H2O -> DIMP + H+ + Diphosphate  (cytosol)
   Genes: WP_006963492.1 or WP_024333747.1

62. 5'-nucleotidase (dIMP)
   DIMP + H2O -> Deoxyinosine + Phosphate  (cytosol)

63. Nucleoside triphosphate pyrophosphorylase (datp), EC 3.6.1.19
   DATP + H2O -> DAMP + H+ + Diphosphate  (cytosol)
   Genes: WP_024333747.1

64. 5'-nucleotidase (dAMP), EC 3.1.3.89
   DAMP + H2O -> Deoxyadenosine + Phosphate  (cytosol)
   Genes: WP_024336382.1

65. Ribonucleoside-diphosphate reductase (GDP), EC 1.17.4.1
   GDP + Reduced thioredoxin -> DGDP + H2O + Oxidized thioredoxin  (cytosol)
   Genes: WP_006966865.1 or WP_024335173.1

66. Deoxyguanylate kinase (dGMP:ATP), EC 2.7.4.8
   ATP + DGMP <-> ADP + DGDP  (cytosol)
   Genes: WP_024334161.1

67. Nucleoside-diphosphate kinase (ATP:dGDP), EC 2.7.4.6
   ATP + DGDP <-> ADP + DGTP  (cytosol)
   Genes: WP_006965831.1

68. Nucleoside triphosphate pyrophosphorylase (dgtp), EC 3.6.1.19
   DGTP + H2O -> DGMP + H+ + Diphosphate  (cytosol)
   Genes: WP_024333747.1 or WP_084490113.1

69. 5'-nucleotidase (dGMP), EC 3.1.3.89
   DGMP + H2O -> Deoxyguanosine + Phosphate  (cytosol)
   Genes: WP_024336382.1

70. Nucleoside triphosphate tripolyhydrolase, EC 3.1.5.1
   DGTP + H2O -> Deoxyguanosine + Inorganic triphosphate  (cytosol)
   Genes: WP_006967051.1

71. Ribonucleoside-diphosphate reductase (UDP), EC 1.17.4.1
   Reduced thioredoxin + UDP -> DUDP + H2O + Oxidized thioredoxin  (cytosol)
   Genes: WP_006966865.1 or WP_024335173.1

72. Uridylate kinase (dUMP), EC 2.7.4.9
   ATP + DUMP <-> ADP + DUDP  (cytosol)
   Genes: WP_024334072.1 or WP_024335890.1

73. Ribonucleoside triphosphate reductase  ATP, EC 1.17.4.2
   ATP + Reduced thioredoxin -> DATP + H2O + Oxidized thioredoxin  (cytosol)
   Genes: WP_024335947.1

74. Ribonucleoside triphosphate reductase  GTP, EC 1.17.4.2
   GTP + Reduced thioredoxin -> DGTP + H2O + Oxidized thioredoxin  (cytosol)
   Genes: WP_024335947.1

75. Thymidylate synthase, EC 2.1.1.45
   DUMP + 5,10-Methylenetetrahydrofolate -> 7,8-Dihydrofolate + DTMP  (cytosol)
   Genes: WP_024333523.1

76. DTMP kinase, EC 2.7.4.9
   ATP + DTMP <-> ADP + DTDP  (cytosol)
   Genes: WP_024335890.1

77. Nucleoside-diphosphate kinase (ATP:dTDP), EC 2.7.4.6
   ATP + DTDP <-> ADP + DTTP  (cytosol)
   Genes: WP_006965831.1

78. Nucleoside triphosphate pyrophosphorylase (dttp), EC 3.6.1.19
   DTTP + H2O -> DTMP + H+ + Diphosphate  (cytosol)
   Genes: WP_024333747.1

79. 5'-nucleotidase (dTMP), EC 3.1.3.89
   DTMP + H2O -> Phosphate + Thymidine  (cytosol)
   Genes: WP_024336382.1

80. Thymidine kinase (ATP:thymidine), EC 2.7.1.21
   ATP + Thymidine -> ADP + DTMP + H+  (cytosol)
   Genes: WP_024335890.1

Subsystem: Nucleotide Salvage Pathway